One subsystem of EMBL GEMs Pseudomonas balearica DSM 6083 DSM6083 SP1402, a genome-scale metabolic model of Pseudomonas balearica DSM 6083 DSM6083 SP1402: 120 reactions and 20 genes.
The model file names no subsystems; reactions are grouped by the subsystem or pathway that their identifiers have in BiGG, VMH, KEGG or MetaCyc, so a group may be only a fragment of its pathway.

1. 2-acyl-glycerophospho-ethanolamine acyltransferase (n-C14:0)
   2-Acyl-sn-glycero-3-phosphoethanolamine (n-C14:0) + ATP + Tetradecanoate (n-C14:0) -> AMP + Phosphatidylethanolamine (ditetradecanoyl, n-C14:0) + Diphosphate  (cytosol)
   Genes: CL52_RS03700 or WP_052264571.1

2. 2-acyl-glycerophospho-ethanolamine acyltransferase (n-C14:1)
   2-Acyl-sn-glycero-3-phosphoethanolamine (n-C14:1) + ATP + Tetradecenoate (n-C14:1) -> AMP + Phosphatidylethanolamine (ditetradec-7-enoyl, n-C14:1) + Diphosphate  (cytosol)
   Genes: CL52_RS03700 or WP_052264571.1

3. 2-acyl-glycerophospho-ethanolamine acyltransferase (n-C16:0), EC 2.3.1.40
   2-Acyl-sn-glycero-3-phosphoethanolamine (n-C16:0) + ATP + Hexadecanoate (n-C16:0) -> AMP + Phosphatidylethanolamine (dihexadecanoyl, n-C16:0) + Diphosphate  (cytosol)
   Genes: CL52_RS03700 or WP_052264571.1

4. 2-acyl-glycerophospho-ethanolamine acyltransferase (n-C18:0), EC 2.3.1.40
   2-Acyl-sn-glycero-3-phosphoethanolamine (n-C18:0) + ATP + Octadecanoate (n-C18:0) -> AMP + Phosphatidylethanolamine (dioctadecanoyl, n-C18:0) + Diphosphate  (cytosol)
   Genes: CL52_RS03700 or WP_052264571.1

5. Acyl-(acyl carrier protein):phosphate acyltransferase (C12:0)
   Dodecanoyl-ACP (n-C12:0ACP) + H+ + Phosphate -> Acyl carrier protein + Dodecanoly-phosphate (n-C12:0)  (cytosol)
   Genes: acpP and plsX

6. Acyl-phosphate:glycerol-3-phosphate acyltransferase (C12:0)
   Dodecanoly-phosphate (n-C12:0) + Glycerol 3-phosphate -> 1-dodecanoyl-sn-glycerol 3-phosphate + H+ + Phosphate  (cytosol)
   Genes: plsY

7. 1-tetradecanoyl-sn-glycerol 3-phosphate O-acyltransferase (n-C12:0), EC 2.3.1.51
   1-dodecanoyl-sn-glycerol 3-phosphate + Dodecanoyl-ACP (n-C12:0ACP) -> Acyl carrier protein + 1,2-didodecanoyl-sn-glycerol 3-phosphate  (cytosol)
   Genes: CL52_RS00035 or CL52_RS15440

8. CDP-diacylglycerol synthetase (n-C12:0), EC 2.7.7.41
   CTP + H+ + 1,2-didodecanoyl-sn-glycerol 3-phosphate -> CDP-1,2-didodecanoylglycerol + Diphosphate  (cytosol)
   Genes: CL52_RS12755

9. Phosphatidylglycerol synthase (n-C12:0), EC 2.7.8.5
   CDP-1,2-didodecanoylglycerol + Glycerol 3-phosphate -> CMP + H+ + Phosphatidylglycerophosphate (didodecanoyl, n-C12:0)  (cytosol)
   Genes: pgsA

10. Phosphatidylglycerol phosphate phosphatase (n-C14:0), EC 3.1.3.27
   H2O + Phosphatidylglycerophosphate (didodecanoyl, n-C12:0) -> Phosphatidylglycerol (didodecanoyl, n-C12:0) + Phosphate  (cytosol)
   Genes: WP_082042000.1

11. Phosphatidylserine syntase (n-C12:0), EC 2.7.8.8
   CDP-1,2-didodecanoylglycerol + L-Serine -> CMP + H+ + Phosphatidylserine (didodecanoyl, n-C12:0)  (cytosol)
   Genes: pssA

12. Phosphatidylserine decarboxylase (n-C12:0), EC 4.1.1.65
   H+ + Phosphatidylserine (didodecanoyl, n-C12:0) -> CO2 + Phosphatidylethanolamine (didodecanoyl, n-C12:0)  (cytosol)
   Genes: asd

13. Acyl-(acyl carrier protein):phosphate acyltransferase (C14:0)
   H+ + Myristoyl-ACP (n-C14:0ACP) + Phosphate -> Acyl carrier protein + Tetradecanoyl-phosphate (n-C14:0)  (cytosol)
   Genes: acpP and plsX

14. Acyl-phosphate:glycerol-3-phosphate acyltransferase (C14:0)
   Glycerol 3-phosphate + Tetradecanoyl-phosphate (n-C14:0) -> 1-tetradecanoyl-sn-glycerol 3-phosphate + H+ + Phosphate  (cytosol)
   Genes: plsY

15. 1-tetradecanoyl-sn-glycerol 3-phosphate O-acyltransferase (n-C14:0), EC 2.3.1.51
   1-tetradecanoyl-sn-glycerol 3-phosphate + Myristoyl-ACP (n-C14:0ACP) -> Acyl carrier protein + 1,2-ditetradecanoyl-sn-glycerol 3-phosphate  (cytosol)
   Genes: CL52_RS00035 or CL52_RS15440

16. CDP-diacylglycerol synthetase (n-C14:0), EC 2.7.7.41
   CTP + H+ + 1,2-ditetradecanoyl-sn-glycerol 3-phosphate -> CDP-1,2-ditetradecanoylglycerol + Diphosphate  (cytosol)

17. Phosphatidylglycerol synthase (n-C14:0)
   CDP-1,2-ditetradecanoylglycerol + Glycerol 3-phosphate -> CMP + H+ + Phosphatidylglycerophosphate (ditetradecanoyl, n-C14:0)  (cytosol)

18. Phosphatidylglycerol phosphate phosphatase (n-C14:0)
   H2O + Phosphatidylglycerophosphate (ditetradecanoyl, n-C14:0) -> Phosphatidylglycerol (ditetradecanoyl, n-C14:0) + Phosphate  (cytosol)

19. Phosphatidate phosphatase (n-C14:0)
   H2O + 1,2-ditetradecanoyl-sn-glycerol 3-phosphate -> 1,2-Diacyl-sn-glycerol (ditetradecanoyl, n-C14:0) + Phosphate  (cytosol)

20. Diacylglycerol kinase (n-C14:0)
   1,2-Diacyl-sn-glycerol (ditetradecanoyl, n-C14:0) + ATP -> ADP + H+ + 1,2-ditetradecanoyl-sn-glycerol 3-phosphate  (cytosol)
   Genes: CL52_RS03755 or CL52_RS14220

21. Acyl-(acyl carrier protein):phosphate acyltransferase (C14:1)
   H+ + Phosphate + Cis-tetradec-7-enoyl-[acyl-carrier protein] (n-C14:1) -> Acyl carrier protein + Tetradecanoyl-phosphate (n-C14:1)  (cytosol)
   Genes: acpP and plsX

22. Acyl-phosphate:glycerol-3-phosphate acyltransferase (C14:1)
   Glycerol 3-phosphate + Tetradecanoyl-phosphate (n-C14:1) -> 1-tetradec-7-enoyl-sn-glycerol 3-phosphate + H+ + Phosphate  (cytosol)
   Genes: plsY

23. 1-tetradec-7-enoyl-sn-glycerol 3-phosphate O-acyltransferase (n-C14:1), EC 2.3.1.51
   1-tetradec-7-enoyl-sn-glycerol 3-phosphate + Cis-tetradec-7-enoyl-[acyl-carrier protein] (n-C14:1) -> Acyl carrier protein + 1,2-ditetradec-7-enoyl-sn-glycerol 3-phosphate  (cytosol)
   Genes: CL52_RS00035

24. CDP-diacylglycerol synthetase (n-C14:1), EC 2.7.7.41
   CTP + H+ + 1,2-ditetradec-7-enoyl-sn-glycerol 3-phosphate -> CDP-1,2-ditetradec-7-enoylglycerol + Diphosphate  (cytosol)

25. Phosphatidylglycerol synthase (n-C14:1)
   CDP-1,2-ditetradec-7-enoylglycerol + Glycerol 3-phosphate -> CMP + H+ + Phosphatidylglycerophosphate (ditetradec-7-enoyl, n-C14:1)  (cytosol)

26. Phosphatidylglycerol phosphate phosphatase (n-C14:1)
   H2O + Phosphatidylglycerophosphate (ditetradec-7-enoyl, n-C14:1) -> Phosphatidylglycerol (ditetradec-7-enoyl, n-C14:1) + Phosphate  (cytosol)

27. Phosphatidate phosphatase (n-C14:1)
   H2O + 1,2-ditetradec-7-enoyl-sn-glycerol 3-phosphate -> 1,2-Diacyl-sn-glycerol (ditetradec-7-enoyl, n-C14:1) + Phosphate  (cytosol)

28. Diacylglycerol kinase (n-C14:1)
   1,2-Diacyl-sn-glycerol (ditetradec-7-enoyl, n-C14:1) + ATP -> ADP + H+ + 1,2-ditetradec-7-enoyl-sn-glycerol 3-phosphate  (cytosol)
   Genes: CL52_RS03755 or CL52_RS14220

29. Acyl-(acyl carrier protein):phosphate acyltransferase (C16:0)
   H+ + Palmitoyl-ACP (n-C16:0ACP) + Phosphate -> Acyl carrier protein + Hexadecanoyl-phosphate (n-C16:0)  (cytosol)
   Genes: acpP and plsX

30. Acyl-phosphate:glycerol-3-phosphate acyltransferase (C16:0)
   Glycerol 3-phosphate + Hexadecanoyl-phosphate (n-C16:0) -> 1-hexadecanoyl-sn-glycerol 3-phosphate + H+ + Phosphate  (cytosol)
   Genes: plsY

31. 1-hexadecanoyl-sn-glycerol 3-phosphate O-acyltransferase (n-C16:0), EC 2.3.1.51
   1-hexadecanoyl-sn-glycerol 3-phosphate + Palmitoyl-ACP (n-C16:0ACP) -> Acyl carrier protein + 1,2-dihexadecanoyl-sn-glycerol 3-phosphate  (cytosol)
   Genes: CL52_RS00035 or CL52_RS15440

32. CDP-diacylglycerol synthetase (n-C16:0), EC 2.7.7.41
   CTP + H+ + 1,2-dihexadecanoyl-sn-glycerol 3-phosphate -> CDP-1,2-dihexadecanoylglycerol + Diphosphate  (cytosol)
   Genes: CL52_RS12755

33. Phosphatidylglycerol synthase (n-C16:0), EC 2.7.8.5
   CDP-1,2-dihexadecanoylglycerol + Glycerol 3-phosphate -> CMP + H+ + Phosphatidylglycerophosphate (dihexadecanoyl, n-C16:0)  (cytosol)
   Genes: pgsA

34. Phosphatidylglycerol phosphate phosphatase (n-C16:0), EC 3.1.3.27
   H2O + Phosphatidylglycerophosphate (dihexadecanoyl, n-C16:0) -> Phosphatidylglycerol (dihexadecanoyl, n-C16:0) + Phosphate  (cytosol)
   Genes: WP_082042000.1

35. Phosphatidylserine syntase (n-C16:0), EC 2.7.8.8
   CDP-1,2-dihexadecanoylglycerol + L-Serine -> CMP + H+ + Phosphatidylserine (dihexadecanoyl, n-C16:0)  (cytosol)
   Genes: pssA

36. Phosphatidylserine decarboxylase (n-C16:0), EC 4.1.1.65
   H+ + Phosphatidylserine (dihexadecanoyl, n-C16:0) -> CO2 + Phosphatidylethanolamine (dihexadecanoyl, n-C16:0)  (cytosol)
   Genes: asd

37. Phosphatidate phosphatase (n-C16:0), EC 3.1.3.4
   H2O + 1,2-dihexadecanoyl-sn-glycerol 3-phosphate -> 1,2-Diacyl-sn-glycerol (dihexadecanoyl, n-C16:0) + Phosphate  (cytosol)

38. Diacylglycerol kinase (n-C16:0), EC 2.7.1.107
   1,2-Diacyl-sn-glycerol (dihexadecanoyl, n-C16:0) + ATP -> ADP + H+ + 1,2-dihexadecanoyl-sn-glycerol 3-phosphate  (cytosol)
   Genes: CL52_RS03755 or CL52_RS14220

39. Acyl-(acyl carrier protein):phosphate acyltransferase (C16:1)
   H+ + Cis-hexadec-9-enoyl-[acyl-carrier protein] (n-C16:1) + Phosphate -> Acyl carrier protein + Hexadecanoyl-phosphate (n-C16:1)  (cytosol)
   Genes: acpP and plsX

40. Acyl-phosphate:glycerol-3-phosphate acyltransferase (C16:1)
   Glycerol 3-phosphate + Hexadecanoyl-phosphate (n-C16:1) -> 1-hexadec-9-enoyl-sn-glycerol 3-phosphate + H+ + Phosphate  (cytosol)
   Genes: plsY

41. 1-hexadec-7-enoyl-sn-glycerol 3-phosphate O-acyltransferase (n-C16:1), EC 2.3.1.51
   1-hexadec-9-enoyl-sn-glycerol 3-phosphate + Cis-hexadec-9-enoyl-[acyl-carrier protein] (n-C16:1) -> Acyl carrier protein + 1,2-dihexadec-9-enoyl-sn-glycerol 3-phosphate  (cytosol)
   Genes: CL52_RS00035 or CL52_RS15440

42. CDP-diacylglycerol synthetase (n-C16:1), EC 2.7.7.41
   CTP + H+ + 1,2-dihexadec-9-enoyl-sn-glycerol 3-phosphate -> CDP-1,2-dihexadec-9-enoylglycerol + Diphosphate  (cytosol)
   Genes: CL52_RS12755

43. Phosphatidylglycerol synthase (n-C16:1), EC 2.7.8.5
   CDP-1,2-dihexadec-9-enoylglycerol + Glycerol 3-phosphate -> CMP + H+ + Phosphatidylglycerophosphate (dihexadec-9-enoyl, n-C16:1)  (cytosol)
   Genes: pgsA

44. Phosphatidylglycerol phosphate phosphatase (n-C16:1), EC 3.1.3.27
   H2O + Phosphatidylglycerophosphate (dihexadec-9-enoyl, n-C16:1) -> Phosphatidylglycerol (dihexadec-9-enoyl, n-C16:1) + Phosphate  (cytosol)
   Genes: WP_082042000.1

45. Phosphatidylserine syntase (n-C16:1), EC 2.7.8.8
   CDP-1,2-dihexadec-9-enoylglycerol + L-Serine -> CMP + H+ + Phosphatidylserine (dihexadec-9-enoyl, n-C16:1)  (cytosol)
   Genes: pssA

46. Phosphatidylserine decarboxylase (n-C16:1), EC 4.1.1.65
   H+ + Phosphatidylserine (dihexadec-9-enoyl, n-C16:1) -> CO2 + Phosphatidylethanolamine (dihexadec-9enoyl, n-C16:1)  (cytosol)
   Genes: asd

47. Acyl-(acyl carrier protein):phosphate acyltransferase (C18:0)
   H+ + Octadecanoyl-ACP (n-C18:0ACP) + Phosphate -> Acyl carrier protein + Octadecanoyl-phosphate (n-C18:0)  (cytosol)
   Genes: acpP and plsX

48. Acyl-phosphate:glycerol-3-phosphate acyltransferase (C18:0)
   Glycerol 3-phosphate + Octadecanoyl-phosphate (n-C18:0) -> 1-octadecanoyl-sn-glycerol 3-phosphate + H+ + Phosphate  (cytosol)
   Genes: plsY

49. 1-octadecanoyl-sn-glycerol 3-phosphate O-acyltransferase (n-C18:0), EC 2.3.1.51
   1-octadecanoyl-sn-glycerol 3-phosphate + Octadecanoyl-ACP (n-C18:0ACP) -> Acyl carrier protein + 1,2-dioctadecanoyl-sn-glycerol 3-phosphate  (cytosol)
   Genes: CL52_RS00035 or CL52_RS15440

50. CDP-diacylglycerol synthetase (n-C18:0), EC 2.7.7.41
   CTP + H+ + 1,2-dioctadecanoyl-sn-glycerol 3-phosphate -> CDP-1,2-dioctadecanoylglycerol + Diphosphate  (cytosol)
   Genes: CL52_RS12755

51. Phosphatidylglycerol synthase (n-C18:0), EC 2.7.8.5
   CDP-1,2-dioctadecanoylglycerol + Glycerol 3-phosphate -> CMP + H+ + Phosphatidylglycerophosphate (dioctadecanoyl, n-C18:0)  (cytosol)
   Genes: pgsA

52. Phosphatidylglycerol phosphate phosphatase (n-C18:0), EC 3.1.3.27
   H2O + Phosphatidylglycerophosphate (dioctadecanoyl, n-C18:0) -> Phosphatidylglycerol (dioctadecanoyl, n-C18:0) + Phosphate  (cytosol)
   Genes: WP_082042000.1

53. Phosphatidylserine syntase (n-C18:0), EC 2.7.8.8
   CDP-1,2-dioctadecanoylglycerol + L-Serine -> CMP + H+ + Phosphatidylserine (dioctadecanoyl, n-C18:0)  (cytosol)
   Genes: pssA

54. Phosphatidylserine decarboxylase (n-C18:0), EC 4.1.1.65
   H+ + Phosphatidylserine (dioctadecanoyl, n-C18:0) -> CO2 + Phosphatidylethanolamine (dioctadecanoyl, n-C18:0)  (cytosol)
   Genes: asd

55. Phosphatidate phosphatase (n-C18:0)
   H2O + 1,2-dioctadecanoyl-sn-glycerol 3-phosphate -> 1,2-Diacyl-sn-glycerol (dioctadecanoyl, n-C18:0) + Phosphate  (cytosol)

56. Diacylglycerol kinase (n-C18:0)
   1,2-Diacyl-sn-glycerol (dioctadecanoyl, n-C18:0) + ATP -> ADP + H+ + 1,2-dioctadecanoyl-sn-glycerol 3-phosphate  (cytosol)
   Genes: CL52_RS03755 or CL52_RS14220

57. Acyl-(acyl carrier protein):phosphate acyltransferase (C18:1)
   H+ + Cis-octadec-11-enoyl-[acyl-carrier protein] (n-C18:1) + Phosphate -> Acyl carrier protein + Octadecanoyl-phosphate (n-C18:1)  (cytosol)
   Genes: acpP and plsX

58. Acyl-phosphate:glycerol-3-phosphate acyltransferase (C18:1)
   Glycerol 3-phosphate + Octadecanoyl-phosphate (n-C18:1) -> 1-octadec-11-enoyl-sn-glycerol 3-phosphate + H+ + Phosphate  (cytosol)
   Genes: plsY

59. 1-octadec-7-enoyl-sn-glycerol 3-phosphate O-acyltransferase (n-C18:1), EC 2.3.1.51
   1-octadec-11-enoyl-sn-glycerol 3-phosphate + Cis-octadec-11-enoyl-[acyl-carrier protein] (n-C18:1) -> Acyl carrier protein + 1,2-dioctadec-11-enoyl-sn-glycerol 3-phosphate  (cytosol)
   Genes: CL52_RS00035 or CL52_RS15440

60. CDP-diacylglycerol synthetase (n-C18:1), EC 2.7.7.41
   CTP + H+ + 1,2-dioctadec-11-enoyl-sn-glycerol 3-phosphate -> CDP-1,2-dioctadec-11-enoylglycerol + Diphosphate  (cytosol)
   Genes: CL52_RS12755

61. Phosphatidylglycerol synthase (n-C18:1), EC 2.7.8.5
   CDP-1,2-dioctadec-11-enoylglycerol + Glycerol 3-phosphate -> CMP + H+ + Phosphatidylglycerophosphate (dioctadec-11-enoyl, n-C18:1)  (cytosol)
   Genes: pgsA

62. Phosphatidylglycerol phosphate phosphatase (n-C18:1), EC 3.1.3.27
   H2O + Phosphatidylglycerophosphate (dioctadec-11-enoyl, n-C18:1) -> Phosphatidylglycerol (dioctadec-11-enoyl, n-C18:1) + Phosphate  (cytosol)
   Genes: WP_082042000.1

63. Phosphatidylserine syntase (n-C18:1), EC 2.7.8.8
   CDP-1,2-dioctadec-11-enoylglycerol + L-Serine -> CMP + H+ + Phosphatidylserine (dioctadec-11-enoyl, n-C18:1)  (cytosol)
   Genes: pssA

64. Phosphatidylserine decarboxylase (n-C18:1), EC 4.1.1.65
   H+ + Phosphatidylserine (dioctadec-11-enoyl, n-C18:1) -> CO2 + Phosphatidylethanolamine (dioctadec-11-enoyl, n-C18:1)  (cytosol)
   Genes: asd

65. Diacylglycerol kinase (n-C12:0)
   1,2-Diacyl-sn-glycerol (didodecanoyl, n-C12:0) + ATP -> ADP + H+ + 1,2-didodecanoyl-sn-glycerol 3-phosphate  (cytosol)
   Genes: CL52_RS03755 or CL52_RS14220

66. Glycerophosphodiester phosphodiesterase (Glycerophosphoethanolamine), EC 3.1.4.46
   Sn-Glycero-3-phosphoethanolamine + H2O -> Ethanolamine + Glycerol 3-phosphate + H+  (cytosol)
   Genes: CL52_RS07085

67. Glycerol-3-phosphate acyltransferase (C12:0), EC 2.3.1.15
   Dodecanoyl-ACP (n-C12:0ACP) + Glycerol 3-phosphate -> 1-dodecanoyl-sn-glycerol 3-phosphate + Acyl carrier protein  (cytosol)
   Genes: plsB

68. Glycerol-3-phosphate acyltransferase (C16:0), EC 2.3.1.15
   Glycerol 3-phosphate + Palmitoyl-ACP (n-C16:0ACP) -> 1-hexadecanoyl-sn-glycerol 3-phosphate + Acyl carrier protein  (cytosol)
   Genes: plsB

69. Glycerol-3-phosphate acyltransferase (C16:1), EC 2.3.1.15
   Glycerol 3-phosphate + Cis-hexadec-9-enoyl-[acyl-carrier protein] (n-C16:1) -> 1-hexadec-9-enoyl-sn-glycerol 3-phosphate + Acyl carrier protein  (cytosol)
   Genes: plsB

70. Glycerol-3-phosphate acyltransferase (C18:0), EC 2.3.1.15
   Glycerol 3-phosphate + Octadecanoyl-ACP (n-C18:0ACP) -> 1-octadecanoyl-sn-glycerol 3-phosphate + Acyl carrier protein  (cytosol)
   Genes: plsB

71. Glycerol-3-phosphate acyltransferase (C18:1), EC 2.3.1.15
   Glycerol 3-phosphate + Cis-octadec-11-enoyl-[acyl-carrier protein] (n-C18:1) -> 1-octadec-11-enoyl-sn-glycerol 3-phosphate + Acyl carrier protein  (cytosol)
   Genes: plsB

72. Glycerophosphodiester phosphodiesterase (Glycerophosphoglycerol), EC 3.1.4.46
   Glycerophosphoglycerol + H2O -> Glycerol + Glycerol 3-phosphate + H+  (cytosol)
   Genes: CL52_RS07085

73. Phosphatidylglycerol phosphate phosphatase (periplasm, n-C14:0), EC 3.1.3.27
   H2O + Phosphatidylglycerophosphate (didodecanoyl, n-C12:0) -> Phosphatidylglycerol (didodecanoyl, n-C12:0) + Phosphate  (periplasm)
   Genes: WP_082042000.1

74. Cardiolipin synthase (periplasmic, n-C12:0)
   2 Phosphatidylglycerol (didodecanoyl, n-C12:0) <-> Cardiolipin (tetradodecanoyl, n-C12:0) + Glycerol  (periplasm)
   Genes: CL52_RS02175 or clsB or WP_082041993.1

75. Cardiolipin hydrolase (periplasm, n-C12:0)
   Cardiolipin (tetradodecanoyl, n-C12:0) + H2O -> H+ + 1,2-didodecanoyl-sn-glycerol 3-phosphate + Phosphatidylglycerol (didodecanoyl, n-C12:0)  (periplasm)

76. Phosphatidate phosphatase (periplasmic, n-C12:0)
   H2O + 1,2-didodecanoyl-sn-glycerol 3-phosphate -> 1,2-Diacyl-sn-glycerol (didodecanoyl, n-C12:0) + Phosphate  (periplasm)

77. Phospholipase A2 (phosphatidate, n-C12:0) (periplasm), EC 3.1.1.4
   H2O + 1,2-didodecanoyl-sn-glycerol 3-phosphate -> 1-dodecanoyl-sn-glycerol 3-phosphate + Dodecanoate (n-C12:0) + H+  (periplasm)

78. Lysophospholipase L1 (2-acylglycerophosphotidate, n-C12:0) (periplasm), EC 3.1.1.5
   1-dodecanoyl-sn-glycerol 3-phosphate + H2O -> Dodecanoate (n-C12:0) + Glycerol 3-phosphate + H+  (periplasm)
   Genes: CL52_RS08375

79. Cardiolipin synthase (periplasmic, n-C14:0)
   2 Phosphatidylglycerol (ditetradecanoyl, n-C14:0) <-> Cardiolipin (tetratetradecanoyl, n-C14:0) + Glycerol  (periplasm)
   Genes: CL52_RS02175 or clsB or WP_082041993.1

80. Cardiolipin hydrolase (periplasm, n-C14:0)
   Cardiolipin (tetratetradecanoyl, n-C14:0) + H2O -> H+ + 1,2-ditetradecanoyl-sn-glycerol 3-phosphate + Phosphatidylglycerol (ditetradecanoyl, n-C14:0)  (periplasm)

81. Phospholipase A2 (phosphatidate, n-C14:0) (periplasm), EC 3.1.1.4
   H2O + 1,2-ditetradecanoyl-sn-glycerol 3-phosphate -> 1-tetradecanoyl-sn-glycerol 3-phosphate + H+ + Tetradecanoate (n-C14:0)  (periplasm)

82. Lysophospholipase L1 (2-acylglycerophosphotidate, n-C14:0) (periplasm), EC 3.1.1.5
   1-tetradecanoyl-sn-glycerol 3-phosphate + H2O -> Glycerol 3-phosphate + H+ + Tetradecanoate (n-C14:0)  (periplasm)
   Genes: CL52_RS08375

83. Cardiolipin synthase (periplasmic, n-C14:1)
   2 Phosphatidylglycerol (ditetradec-7-enoyl, n-C14:1) <-> Cardiolipin (tetratetradec-7-enoyl, n-C14:1) + Glycerol  (periplasm)
   Genes: CL52_RS02175 or clsB or WP_082041993.1

84. Cardiolipin hydrolase (periplasm, n-C14:1)
   Cardiolipin (tetratetradec-7-enoyl, n-C14:1) + H2O -> H+ + 1,2-ditetradec-7-enoyl-sn-glycerol 3-phosphate + Phosphatidylglycerol (ditetradec-7-enoyl, n-C14:1)  (periplasm)

85. Phospholipase A2 (phosphatidate, n-C14:1) (periplasm), EC 3.1.1.4
   H2O + 1,2-ditetradec-7-enoyl-sn-glycerol 3-phosphate -> 1-tetradec-7-enoyl-sn-glycerol 3-phosphate + H+ + Tetradecenoate (n-C14:1)  (periplasm)

86. Lysophospholipase L1 (2-acylglycerophosphotidate, n-C14:1) (periplasm), EC 3.1.1.5
   1-tetradec-7-enoyl-sn-glycerol 3-phosphate + H2O -> Glycerol 3-phosphate + H+ + Tetradecenoate (n-C14:1)  (periplasm)
   Genes: CL52_RS08375

87. Cardiolipin synthase (periplasmic, n-C16:0)
   2 Phosphatidylglycerol (dihexadecanoyl, n-C16:0) <-> Cardiolipin (tetrahexadecanoyl, n-C16:0) + Glycerol  (periplasm)
   Genes: CL52_RS02175 or clsB or WP_082041993.1

88. Cardiolipin hydrolase (periplasm, n-C16:0)
   Cardiolipin (tetrahexadecanoyl, n-C16:0) + H2O -> H+ + 1,2-dihexadecanoyl-sn-glycerol 3-phosphate + Phosphatidylglycerol (dihexadecanoyl, n-C16:0)  (periplasm)

89. Phospholipase A2 (phosphatidate, n-C16:0) (periplasm), EC 3.1.1.4
   H2O + 1,2-dihexadecanoyl-sn-glycerol 3-phosphate -> 1-hexadecanoyl-sn-glycerol 3-phosphate + H+ + Hexadecanoate (n-C16:0)  (periplasm)

90. Lysophospholipase L1 (2-acylglycerophosphotidate, n-C16:0) (periplasm), EC 3.1.1.5
   1-hexadecanoyl-sn-glycerol 3-phosphate + H2O -> Glycerol 3-phosphate + H+ + Hexadecanoate (n-C16:0)  (periplasm)
   Genes: CL52_RS08375

91. Cardiolipin synthase (periplasmic, n-C16:1)
   2 Phosphatidylglycerol (dihexadec-9-enoyl, n-C16:1) <-> Cardiolipin (tetrahexadec-9-enoyl, n-C16:1) + Glycerol  (periplasm)
   Genes: CL52_RS02175 or clsB or WP_082041993.1

92. Cardiolipin hydrolase (periplasm, n-C16:1)
   Cardiolipin (tetrahexadec-9-enoyl, n-C16:1) + H2O -> H+ + 1,2-dihexadec-9-enoyl-sn-glycerol 3-phosphate + Phosphatidylglycerol (dihexadec-9-enoyl, n-C16:1)  (periplasm)

93. Phospholipase A2 (phosphatidate, n-C16:1) (periplasm)
   H2O + 1,2-dihexadec-9-enoyl-sn-glycerol 3-phosphate -> 1-hexadec-9-enoyl-sn-glycerol 3-phosphate + H+ + Hexadecenoate (n-C16:1)  (periplasm)

94. Lysophospholipase L1 (2-acylglycerophosphotidate, n-C16:1) (periplasm)
   1-hexadec-9-enoyl-sn-glycerol 3-phosphate + H2O -> Glycerol 3-phosphate + H+ + Hexadecenoate (n-C16:1)  (periplasm)
   Genes: CL52_RS08375

95. Cardiolipin synthase (periplasmic, n-C18:0)
   2 Phosphatidylglycerol (dioctadecanoyl, n-C18:0) <-> Cardiolipin (tetraoctadecanoyl, n-C18:0) + Glycerol  (periplasm)
   Genes: CL52_RS02175 or clsB or WP_082041993.1

96. Cardiolipin hydrolase (periplasm, n-C18:0)
   Cardiolipin (tetraoctadecanoyl, n-C18:0) + H2O -> H+ + 1,2-dioctadecanoyl-sn-glycerol 3-phosphate + Phosphatidylglycerol (dioctadecanoyl, n-C18:0)  (periplasm)

97. Phospholipase A2 (phosphatidate, n-C18:0) (periplasm), EC 3.1.1.4
   H2O + 1,2-dioctadecanoyl-sn-glycerol 3-phosphate -> 1-octadecanoyl-sn-glycerol 3-phosphate + H+ + Octadecanoate (n-C18:0)  (periplasm)

98. Lysophospholipase L1 (2-acylglycerophosphotidate, n-C18:0) (periplasm), EC 3.1.1.5
   1-octadecanoyl-sn-glycerol 3-phosphate + H2O -> Glycerol 3-phosphate + H+ + Octadecanoate (n-C18:0)  (periplasm)
   Genes: CL52_RS08375

99. Cardiolipin synthase (periplasmic, n-C18:1)
   2 Phosphatidylglycerol (dioctadec-11-enoyl, n-C18:1) <-> Cardiolipin (tetraoctadec-11-enoyl, n-C18:1) + Glycerol  (periplasm)
   Genes: CL52_RS02175 or clsB or WP_082041993.1

100. Cardiolipin hydrolase (periplasm, n-C18:1)
   Cardiolipin (tetraoctadec-11-enoyl, n-C18:1) + H2O -> H+ + 1,2-dioctadec-11-enoyl-sn-glycerol 3-phosphate + Phosphatidylglycerol (dioctadec-11-enoyl, n-C18:1)  (periplasm)

101. Phospholipase A2 (phosphatidate, n-C18:1) (periplasm)
   H2O + 1,2-dioctadec-11-enoyl-sn-glycerol 3-phosphate -> 1-octadec-11-enoyl-sn-glycerol 3-phosphate + H+ + Octadecenoate (n-C18:1)  (periplasm)

102. Lysophospholipase L1 (2-acylglycerophosphotidate, n-C18:1) (periplasm)
   1-octadec-11-enoyl-sn-glycerol 3-phosphate + H2O -> Glycerol 3-phosphate + H+ + Octadecenoate (n-C18:1)  (periplasm)
   Genes: CL52_RS08375

103. Phospholipase A2 (phosphatidylglycerol, n-C18:1) (periplasm)
   H2O + Phosphatidylglycerol (dioctadec-11-enoyl, n-C18:1) -> 1-Acyl-sn-glycero-3-phosphoglycerol (n-C18:1) + H+ + Octadecenoate (n-C18:1)  (periplasm)

104. Lysophospholipase L1 (2-acylglycerophosphoglycerol, n-C18:1) (periplasm)
   1-Acyl-sn-glycero-3-phosphoglycerol (n-C18:1) + H2O -> Glycerophosphoglycerol + H+ + Octadecenoate (n-C18:1)  (periplasm)
   Genes: CL52_RS08375

105. Phosphatidylglycerol phosphate phosphatase (periplasm, n-C16:0), EC 3.1.3.27
   H2O + Phosphatidylglycerophosphate (dihexadecanoyl, n-C16:0) -> Phosphatidylglycerol (dihexadecanoyl, n-C16:0) + Phosphate  (periplasm)
   Genes: WP_082042000.1

106. Phosphatidylglycerol phosphate phosphatase (periplasm, n-C16:1), EC 3.1.3.27
   H2O + Phosphatidylglycerophosphate (dihexadec-9-enoyl, n-C16:1) -> Phosphatidylglycerol (dihexadec-9-enoyl, n-C16:1) + Phosphate  (periplasm)
   Genes: WP_082042000.1

107. Phosphatidylglycerol phosphate phosphatase (periplasm, n-C18:0), EC 3.1.3.27
   H2O + Phosphatidylglycerophosphate (dioctadecanoyl, n-C18:0) -> Phosphatidylglycerol (dioctadecanoyl, n-C18:0) + Phosphate  (periplasm)
   Genes: WP_082042000.1

108. Phosphatidylglycerol phosphate phosphatase (periplasm, n-C18:1), EC 3.1.3.27
   H2O + Phosphatidylglycerophosphate (dioctadec-11-enoyl, n-C18:1) -> Phosphatidylglycerol (dioctadec-11-enoyl, n-C18:1) + Phosphate  (periplasm)
   Genes: WP_082042000.1

109. Phospholipase A1 (phosphatidylethanolamine, n-C14:0) (periplasm)
   H2O + Phosphatidylethanolamine (ditetradecanoyl, n-C14:0) -> 2-Acyl-sn-glycero-3-phosphoethanolamine (n-C14:0) + H+ + Tetradecanoate (n-C14:0)  (periplasm)

110. Phospholipase A1 (phosphatidylethanolamine, n-C14:1) (periplasm)
   H2O + Phosphatidylethanolamine (ditetradec-7-enoyl, n-C14:1) -> 2-Acyl-sn-glycero-3-phosphoethanolamine (n-C14:1) + H+ + Tetradecenoate (n-C14:1)  (periplasm)

111. Phospholipase A2 (phosphatidylethanolamine, n-C12:0) (periplasm)
   H2O + Phosphatidylethanolamine (didodecanoyl, n-C12:0) -> 1-Acyl-sn-glycero-3-phosphoethanolamine (n-C12:0) + Dodecanoate (n-C12:0) + H+  (periplasm)

112. Lysophospholipase L1 (2-acylglycerophosphoethanolamine, n-C12:0) (periplasm)
   1-Acyl-sn-glycero-3-phosphoethanolamine (n-C12:0) + H2O -> Dodecanoate (n-C12:0) + Sn-Glycero-3-phosphoethanolamine + H+  (periplasm)
   Genes: CL52_RS08375

113. Phospholipase A2 (phosphatidylethanolamine, n-C16:0) (periplasm)
   H2O + Phosphatidylethanolamine (dihexadecanoyl, n-C16:0) -> 1-Acyl-sn-glycero-3-phosphoethanolamine (n-C16:0) + H+ + Hexadecanoate (n-C16:0)  (periplasm)

114. Lysophospholipase L1 (2-acylglycerophosphoethanolamine, n-C16:0) (periplasm)
   1-Acyl-sn-glycero-3-phosphoethanolamine (n-C16:0) + H2O -> Sn-Glycero-3-phosphoethanolamine + H+ + Hexadecanoate (n-C16:0)  (periplasm)
   Genes: CL52_RS08375

115. Phospholipase A2 (phosphatidylethanolamine, n-C16:1) (periplasm)
   H2O + Phosphatidylethanolamine (dihexadec-9enoyl, n-C16:1) -> 1-Acyl-sn-glycero-3-phosphoethanolamine (n-C16:1) + H+ + Hexadecenoate (n-C16:1)  (periplasm)

116. Lysophospholipase L1 (2-acylglycerophosphoethanolamine, n-C16:1) (periplasm)
   1-Acyl-sn-glycero-3-phosphoethanolamine (n-C16:1) + H2O -> Sn-Glycero-3-phosphoethanolamine + H+ + Hexadecenoate (n-C16:1)  (periplasm)
   Genes: CL52_RS08375

117. Phospholipase A2 (phosphatidylethanolamine, n-C18:0) (periplasm)
   H2O + Phosphatidylethanolamine (dioctadecanoyl, n-C18:0) -> 1-Acyl-sn-glycero-3-phosphoethanolamine (n-C18:0) + H+ + Octadecanoate (n-C18:0)  (periplasm)

118. Lysophospholipase L1 (2-acylglycerophosphoethanolamine, n-C18:0) (periplasm)
   1-Acyl-sn-glycero-3-phosphoethanolamine (n-C18:0) + H2O -> Sn-Glycero-3-phosphoethanolamine + H+ + Octadecanoate (n-C18:0)  (periplasm)
   Genes: CL52_RS08375

119. Phospholipase A2 (phosphatidylethanolamine, n-C18:1) (periplasm)
   H2O + Phosphatidylethanolamine (dioctadec-11-enoyl, n-C18:1) -> 1-Acyl-sn-glycero-3-phosphoethanolamine (n-C18:1) + H+ + Octadecenoate (n-C18:1)  (periplasm)

120. Lysophospholipase L1 (2-acylglycerophosphoethanolamine, n-C18:1) (periplasm)
   1-Acyl-sn-glycero-3-phosphoethanolamine (n-C18:1) + H2O -> Sn-Glycero-3-phosphoethanolamine + H+ + Octadecenoate (n-C18:1)  (periplasm)
   Genes: CL52_RS08375

Subsystem: Glycerophospholipid metabolism